EMBL GEMs Terasakiispira papahanaumokuakeensis PH27A: Redox Metabolism
Organism: Terasakiispira papahanaumokuakeensis PH27A
3 reactions and 3 genes.
The model file names no subsystems; reactions are grouped by the subsystem or pathway that their identifiers have in BiGG, VMH, KEGG or MetaCyc, so a group may be only a fragment of its pathway.

1. Aldehyde dehydrogenase  formaldehyde  NAD, EC 1.2.1.46
   Formaldehyde + H2O + NAD+ -> Formate + 2 H+ + NADH  (cytosol)
   Genes: WP_068996550.1 or WP_068997977.1

2. MYCTR
   NADP+ + 2 Mycothiol (reduced) <-> H+ + NADPH + Mycothiol (oxidized - dimer)  (cytosol)
   Genes: WP_068997146.1

3. MYCTR2
   Oxidized glutathione + 2 Mycothiol (reduced) <-> 2 Reduced glutathione + Mycothiol (oxidized - dimer)  (cytosol)
   Genes: WP_068997146.1